Cell wall organisation > pectin > rhamnogalacturonan I > modification and degradation > alpha-L-arabinofuranosidase activities > bifunctional alpha-L-arabinofuranosidase and beta-D-xylosidase (BXL)
Amborella trichopoda, MapMan bin assignment (PLAZA 5.0)

Identifier: 21.3.2.2.4.2
Parent bin: Cell wall organisation > pectin > rhamnogalacturonan I > modification and degradation > alpha-L-arabinofuranosidase activities

Genes assigned to this bin (9):
ATR0109G009 ATR0144G023 ATR0564G288 ATR0564G370 ATR0706G240 ATR0737G025 ATR0737G063 ATR0796G150 ATR0796G274
